# External stimuli response > pathogen > effector-triggered immunity (ETI) network > RIN4-RPM1 immune signalling

Organism: Erigeron canadensis
Source: MapMan bin assignment (PLAZA 5.0)

External stimuli response > pathogen > effector-triggered immunity (ETI) network > RIN4-RPM1 immune signalling > RPM1-interacting factor (RIN4) (2):
ECA247G1857 ECA233G3791

External stimuli response > pathogen > effector-triggered immunity (ETI) network > RIN4-RPM1 immune signalling > RIN4-protein kinase (RIPK) (2):
- ECA236G2285
- ECA232G0199

External stimuli response > pathogen > effector-triggered immunity (ETI) network > RIN4-RPM1 immune signalling > RIN4-regulatory factor (GCN4) (2):
- ECA233G4280
- ECA232G3747

Identifier: 26.9.2.2
Parent bin: External stimuli response > pathogen > effector-triggered immunity (ETI) network
Child terms with annotated genes: External stimuli response > pathogen > effector-triggered immunity (ETI) network > RIN4-RPM1 immune signalling > RPM1-interacting factor (RIN4) (2); External stimuli response > pathogen > effector-triggered immunity (ETI) network > RIN4-RPM1 immune signalling > RIN4-protein kinase (RIPK) (2); External stimuli response > pathogen > effector-triggered immunity (ETI) network > RIN4-RPM1 immune signalling > RIN4-regulatory factor (GCN4) (2)
